PlantSEED subsystem: Tryptophan metabolism

Organism: Gossypium raimondii. PlantSEED functional roles with their genes and reactions; genes were assigned by protein similarity to curated Arabidopsis enzymes.

Anthranilate synthase, amidotransferase component (EC 4.1.3.27)
  genes: Gorai.005G153300.1, Gorai.008G169900.1
  L-Glutamine + Chorismate => Pyruvate + L-Glutamate + H+ + Anthranilate
Anthranilate synthase, aminase component (EC 4.1.3.27)
  genes: Gorai.001G115500.1, Gorai.009G322200.1
  L-Glutamine + Chorismate => Pyruvate + L-Glutamate + H+ + Anthranilate
Anthranilate phosphoribosyltransferase (EC 2.4.2.18)
  genes: Gorai.008G296400.1
  Anthranilate + PRPP => PPi + N-5-phosphoribosyl-anthranilate
Phosphoribosylanthranilate isomerase (EC 5.3.1.24)
  genes: Gorai.012G116600.1, Gorai.011G289500.1
  N-5-phosphoribosyl-anthranilate <=> 1-(2-carboxyphenylamino)-1-deoxyribulose 5-phosphate
Indole-3-glycerol phosphate synthase (EC 4.1.1.48)
  genes: Gorai.007G165300.1, Gorai.001G191000.1
  H+ + 1-(2-carboxyphenylamino)-1-deoxyribulose 5-phosphate => H2O + CO2 + Indoleglycerol phosphate
Tryptophan synthase alpha chain (EC 4.2.1.20)
  genes: Gorai.004G218800.1
  Indoleglycerol phosphate <=> Glyceraldehyde3-phosphate + indol
Tryptophan synthase beta chain (EC 4.2.1.20)
  genes: Gorai.010G178000.1, Gorai.010G178100.1, Gorai.013G161300.1, Gorai.013G161400.1
  L-Serine + indol => H2O + L-Tryptophan

Class: Amino acids

MetaCyc pathways covered: L-tryptophan biosynthesis